XMP biosynthesis via de novo pathway in Flavobacterium segetis

Class: Purine metabolism. Proteins placed by automatic annotation (unreviewed entries).

Sub-pathway: XMP from IMP
Step 1 of 1: IMP dehydrogenase (EC 1.1.1.205). Genes: guaB (SAMN05444396_10349, A0A1M5FU75)
  IMP + NAD(+) + H2O = XMP + NADH + H(+) [RHEA:11708]
